Synthesis and degradation of ketone bodies in unclassified Clostridiales 6 (metagenomic species pangenome msp_0471)
Subsystem of Gut microbiome atlas model msp_0471, a genome-scale metabolic model of unclassified Clostridiales 6 (metagenomic species pangenome msp_0471). It holds 3 reactions.
The model file names no subsystems; reactions are grouped by the subsystem or pathway that their identifiers have in BiGG, VMH, KEGG or MetaCyc, so a group may be only a fragment of its pathway.

1. (S)-3-Hydroxy-3-methylglutaryl-CoA acetoacetate-lyase, EC 4.1.3.4
   HMG-CoA <=> Acetyl-CoA + Acetoacetate  (cytosol)

2. Succinyl-CoA:3-oxo-acid CoA-transferase, EC 2.8.3.5
   Succinyl-CoA + Acetoacetate <=> Succinate + Acetoacetyl-CoA  (cytosol)

3. Acetoacetate carboxy-lyase, EC 4.1.1.4
   H+ + Acetoacetate => CO2 + Acetone  (cytosol)